Pathway: Peptidoglycan biosynthesis - Coprobacter secundus subsp. similis
KEGG pathway copr00550
Organism: Coprobacter secundus subsp. similis (Prokaryotes > Bacteria > Bacteroidota > Coprobacter)
The steps and any description are KEGG's general ones. This genome's genes are matched to them by orthology.
Class: Metabolism > Glycan biosynthesis and metabolism

Peptidoglycan is a macromolecule made of long aminosugar strands cross-linked by short peptides. It forms the cell wall in bacteria surrounding the cytoplasmic membrane. The glycan strands are typically comprised of repeating N-acetylglucosamine (GlcNAc) and N-acetylmuramic acid (MurNAc) disaccharides. Each MurNAc is linked to a peptide of three to five amino acid residues. Disaccharide subunits are first assembled on the cytoplasmic side of the bacterial membrane on a polyisoprenoid anchor (lipid I and II). Polymerization of disaccharide subunits by transglycosylases and cross-linking of glycan strands by transpeptidases occur on the other side of the membrane. Bacterial cell wall biosynthesis inhibitors form a major class of antibiotics.

Reactions:
UDP-N-acetyl-alpha-D-glucosamine => UDP-N-acetyl-3-(1-carboxyvinyl)-D-glucosamine. Phosphoenolpyruvate + UDP-N-acetyl-alpha-D-glucosamine <=> UDP-N-acetyl-3-(1-carboxyvinyl)-D-glucosamine + Orthophosphate (R00660, EC 2.5.1.7). Catalysed by UDP-N-acetylglucosamine 1-carboxyvinyltransferase: murA (Cop2CBH44_12810).
UDP-N-acetyl-3-(1-carboxyvinyl)-D-glucosamine => UDP-N-acetylmuramate. UDP-N-acetylmuramate + NAD+ <=> UDP-N-acetyl-3-(1-carboxyvinyl)-D-glucosamine + NADH + H+ (R03191, EC 1.3.1.98). Catalysed by UDP-N-acetylmuramate dehydrogenase: murB (Cop2CBH44_06250).
UDP-N-acetylmuramate => UDP-N-acetylmuramoyl-L-alanine. ATP + UDP-N-acetylmuramate + L-Alanine <=> ADP + Orthophosphate + UDP-N-acetylmuramoyl-L-alanine (R03193, EC 6.3.2.8). Catalysed by UDP-N-acetylmuramate--alanine ligase: Cop2CBH44_24780.
UDP-N-acetylmuramoyl-L-alanine => UDP-N-acetylmuramoyl-L-alanyl-D-glutamate. ATP + UDP-N-acetylmuramoyl-L-alanine + D-Glutamate <=> ADP + Orthophosphate + UDP-N-acetylmuramoyl-L-alanyl-D-glutamate (R02783, EC 6.3.2.9). Catalysed by UDP-N-acetylmuramoylalanine--D-glutamate ligase: murD (Cop2CBH44_24810).
UDP-N-acetylmuramoyl-L-alanyl-gamma-D-glutamyl-L-lysine + D-Alanyl-D-alanine => UDPMurNAc(oyl-L-Ala-D-gamma-Glu-L-Lys-D-Ala-D-Ala). ATP + UDP-N-acetylmuramoyl-L-alanyl-gamma-D-glutamyl-L-lysine + D-Alanyl-D-alanine <=> ADP + Orthophosphate + UDPMurNAc(oyl-L-Ala-D-gamma-Glu-L-Lys-D-Ala-D-Ala) (R04573, EC 6.3.2.10). Catalysed by Alr-MurF fusion protein: Cop2CBH44_19300; UDP-N-acetylmuramoyl-tripeptide--D-alanyl-D-alanine ligase: murF (Cop2CBH44_16220).
UDPMurNAc(oyl-L-Ala-D-gamma-Glu-L-Lys-D-Ala-D-Ala) + di-trans,poly-cis-Undecaprenyl phosphate => MurAc(oyl-L-Ala-D-gamma-Glu-L-Lys-D-Ala-D-Ala)-diphospho-undecaprenol. UDPMurNAc(oyl-L-Ala-D-gamma-Glu-L-Lys-D-Ala-D-Ala) + di-trans,poly-cis-Undecaprenyl phosphate <=> UMP + MurAc(oyl-L-Ala-D-gamma-Glu-L-Lys-D-Ala-D-Ala)-diphospho-undecaprenol (R05629, EC 2.7.8.13). Catalysed by phospho-N-acetylmuramoyl-pentapeptide-transferase: mraY (Cop2CBH44_24820).
MurAc(oyl-L-Ala-D-gamma-Glu-L-Lys-D-Ala-D-Ala)-diphospho-undecaprenol => Undecaprenyl-diphospho-N-acetylmuramoyl-(N-acetylglucosamine)-L-alanyl-gamma-D-glutamyl-L-lysyl-D-alanyl-D-alanine. MurAc(oyl-L-Ala-D-gamma-Glu-L-Lys-D-Ala-D-Ala)-diphospho-undecaprenol + UDP-N-acetyl-alpha-D-glucosamine <=> Undecaprenyl-diphospho-N-acetylmuramoyl-(N-acetylglucosamine)-L-alanyl-gamma-D-glutamyl-L-lysyl-D-alanyl-D-alanine + UDP (R05662, EC 2.4.1.227). Catalysed by UDP-N-acetylglucosamine--N-acetylmuramyl-(pentapeptide) pyrophosphoryl-undecaprenol N-acetylglucosamine transferase: murG (Cop2CBH44_24790).
UDP-N-acetylmuramoyl-L-alanyl-D-glutamate => UDP-N-acetylmuramoyl-L-alanyl-gamma-D-glutamyl-meso-2,6-diaminopimelate. ATP + UDP-N-acetylmuramoyl-L-alanyl-D-glutamate + meso-2,6-Diaminoheptanedioate <=> ADP + Orthophosphate + UDP-N-acetylmuramoyl-L-alanyl-gamma-D-glutamyl-meso-2,6-diaminopimelate (R02788, EC 6.3.2.13). Catalysed by UDP-N-acetylmuramoyl-L-alanyl-D-glutamate--2,6-diaminopimelate ligase: murE (Cop2CBH44_24830).
UDP-N-acetylmuramoyl-L-alanyl-gamma-D-glutamyl-meso-2,6-diaminopimelate + D-Alanyl-D-alanine => UDP-N-acetylmuramoyl-L-alanyl-D-glutamyl-6-carboxy-L-lysyl-D-alanyl-D-alanine. ATP + UDP-N-acetylmuramoyl-L-alanyl-gamma-D-glutamyl-meso-2,6-diaminopimelate + D-Alanyl-D-alanine <=> ADP + Orthophosphate + UDP-N-acetylmuramoyl-L-alanyl-D-glutamyl-6-carboxy-L-lysyl-D-alanyl-D-alanine (R04617, EC 6.3.2.10). Catalysed by Alr-MurF fusion protein: Cop2CBH44_19300; UDP-N-acetylmuramoyl-tripeptide--D-alanyl-D-alanine ligase: murF.
UDP-N-acetylmuramoyl-L-alanyl-D-glutamyl-6-carboxy-L-lysyl-D-alanyl-D-alanine + di-trans,poly-cis-Undecaprenyl phosphate => Undecaprenyl-diphospho-N-acetylmuramoyl-L-alanyl-D-glutamyl-meso-2,6-diaminopimeloyl-D-alanyl-D-alanine. UDP-N-acetylmuramoyl-L-alanyl-D-glutamyl-6-carboxy-L-lysyl-D-alanyl-D-alanine + di-trans,poly-cis-Undecaprenyl phosphate <=> UMP + Undecaprenyl-diphospho-N-acetylmuramoyl-L-alanyl-D-glutamyl-meso-2,6-diaminopimeloyl-D-alanyl-D-alanine (R05630, EC 2.7.8.13). Catalysed by phospho-N-acetylmuramoyl-pentapeptide-transferase: mraY.
Undecaprenyl-diphospho-N-acetylmuramoyl-L-alanyl-D-glutamyl-meso-2,6-diaminopimeloyl-D-alanyl-D-alanine => Undecaprenyl-diphospho-N-acetylmuramoyl-(N-acetylglucosamine)-L-alanyl-D-glutamyl-meso-2,6-diaminopimeloyl-D-alanyl-D-alanine. Undecaprenyl-diphospho-N-acetylmuramoyl-L-alanyl-D-glutamyl-meso-2,6-diaminopimeloyl-D-alanyl-D-alanine + UDP-N-acetyl-alpha-D-glucosamine <=> Undecaprenyl-diphospho-N-acetylmuramoyl-(N-acetylglucosamine)-L-alanyl-D-glutamyl-meso-2,6-diaminopimeloyl-D-alanyl-D-alanine + UDP (R05032, EC 2.4.1.227). Catalysed by UDP-N-acetylglucosamine--N-acetylmuramyl-(pentapeptide) pyrophosphoryl-undecaprenol N-acetylglucosamine transferase: murG.
UDP-N-acetyl-3-(1-carboxyvinyl)-D-glucosamine => UDP-N-acetylmuramate. UDP-N-acetylmuramate + NADP+ <=> UDP-N-acetyl-3-(1-carboxyvinyl)-D-glucosamine + NADPH + H+ (R03192, EC 1.3.1.98). Catalysed by UDP-N-acetylmuramate dehydrogenase: murB.
D-Alanine <=> D-Alanyl-D-alanine. ATP + 2 D-Alanine <=> ADP + Orthophosphate + D-Alanyl-D-alanine (R01150, EC 6.3.2.4). Catalysed by D-alanine-D-alanine ligase: ddl (Cop2CBH44_19000).
trans,trans-Farnesyl diphosphate => di-trans,poly-cis-Undecaprenyl diphosphate. trans,trans-Farnesyl diphosphate + 8 Isopentenyl diphosphate <=> di-trans,poly-cis-Undecaprenyl diphosphate + 8 Diphosphate (R06447, EC 2.5.1.31). Catalysed by undecaprenyl diphosphate synthase: uppS (Cop2CBH44_25590).
di-trans,poly-cis-Undecaprenyl diphosphate => di-trans,poly-cis-Undecaprenyl phosphate. di-trans,poly-cis-Undecaprenyl diphosphate + H2O <=> di-trans,poly-cis-Undecaprenyl phosphate + Orthophosphate (R05627, EC 3.6.1.27). Catalysed by undecaprenyl-diphosphatase: uppP (Cop2CBH44_22690); undecaprenyl-diphosphatase: Cop2CBH44_07800.

Other genes on the map:
mtgA (Cop2CBH44_06660): monofunctional biosynthetic peptidoglycan transglycosylase [K03814; EC 2.4.99.28]
Cop2CBH44_29650: penicillin-binding protein 1A [K05366; EC 2.4.99.28, 3.4.16.4]
Cop2CBH44_32230: penicillin-binding protein 2 [K05515; EC 3.4.16.4]
Cop2CBH44_14440: hypothetical protein [K03587; EC 3.4.16.4]
Cop2CBH44_24840: penicillin-binding protein [K03587; EC 3.4.16.4]
dacB (Cop2CBH44_31790): peptidase M15 [K07259; EC 3.4.16.4, 3.4.21.-]
Cop2CBH44_08470: hypothetical protein [K04478; EC 2.4.99.28]
